Organism: Thermobispora bispora DSM 43833, genome GCF_000092645.1 (Actinomycetota); 12 of 12 orthologous groups of one pathway present.

- ArgA, N-acetylglutamate synthase (COG1246; EC 2.3.1.1): TBIS_RS10700 (WP_013132394.1, 144 aa), TBIS_RS17030 (WP_041432529.1, 173 aa)
- ArgJ, Glutamate N-acetyltransferase (ornithine transacetylase) (COG1364; EC 2.3.1.1;EC 2.3.1.35): TBIS_RS10055 (WP_013132275.1, 384 aa)
- ArgB, N-acetylglutamate kinase (COG0548; EC 2.7.2.8): TBIS_RS10050 (WP_013132274.1, 305 aa)
- ArgC, N-acetyl-gamma-glutamylphosphate reductase (COG0002; EC 1.2.1.38): TBIS_RS10060 (WP_013132276.1, 340 aa)
- ArgD, Acetylornithine aminotransferase (COG0160; EC 2.6.1.11): TBIS_RS05160 (WP_013131286.1, 431 aa), TBIS_RS05180 (WP_013131289.1, 453 aa), TBIS_RS13300 (WP_013132916.1, 424 aa)
- ArgD, Acetylornithine aminotransferase (COG4992; EC 2.6.1.11;EC 2.6.1.17): TBIS_RS05835 (WP_013131423.1, 407 aa), TBIS_RS08830 (WP_013132020.1, 468 aa), TBIS_RS10045 (WP_013132273.1, 399 aa)
- ArgE, Acetylornithine deacetylase (COG0624; EC 3.5.1.16): TBIS_RS04090 (WP_013131077.1, 446 aa), TBIS_RS12790 (WP_013132815.1, 357 aa), TBIS_RS15005 (WP_013133252.1, 351 aa), TBIS_RS17305 (WP_013133694.1, 432 aa)
- CarA, Carbamoylphosphate synthase small subunit (COG0505; EC 6.3.5.5): TBIS_RS06780 (WP_013131605.1, 372 aa)
- CarB, Carbamoylphosphate synthase large subunit (COG0458; EC 6.3.5.5): TBIS_RS06785 (WP_013131606.1, 1092 aa)
- ArgF, Ornithine carbamoyltransferase (COG0078; EC 2.1.3.3): TBIS_RS10040 (WP_013132272.1, 322 aa)
- ArgG, Argininosuccinate synthase (COG0137; EC 6.3.4.5): TBIS_RS10030 (WP_013132270.1, 399 aa)
- ArgH, Argininosuccinate lyase (COG0165; EC 4.3.2.1): TBIS_RS10025 (WP_013132269.1, 482 aa)

Pathway or system: Arginine biosynthesis.
